MapMan bin: RNA processing > organelle machinery > post-transcriptional gene expression regulation > plastidial transcript stability factor (HCF152)
Species: Ananas comosus
Database: MapMan bin assignment (PLAZA 5.0)
Identifier: 16.11.5.4
Parent bin: RNA processing > organelle machinery > post-transcriptional gene expression regulation

Genes assigned to this bin (1):
- LOC109719487 (pentatricopeptide repeat-containing protein At3g09650, chloroplastic)
